# Photosynthesis > photophosphorylation > photosystem I > PS-I complex > component PsaD

Organism: Pisum sativum
Source: MapMan bin assignment (PLAZA 5.0)

Genes assigned to this bin (1):
- Psat4g210680

Identifier: 1.1.4.2.4
Parent bin: Photosynthesis > photophosphorylation > photosystem I > PS-I complex
